One subsystem of AGORA2 Coprococcus comes ERR1022354, a genome-scale metabolic model of Coprococcus comes ERR1022354, version 2.01: 178 reactions and 23 genes (part 2 of 2).

90. anteisoheptadecanoyl-phosphatidate cytidylyltransferase, EC 2.7.7.41
   CTP + H+ + 1,2-dianteisoheptadecanoyl-sn-glycerol 3-phosphate (14-methyl-hexadecanoyl, anteiso-C17) -> CDP-1,2-dianteisoheptadecanoylglycerol (14-methyl-hexadecanoyl, anteiso-C17) + Diphosphate  (cytosol)
   Genes: ERR1022354.contigs.RAST.CDS.2325

91. anteisoheptadecanoyl-CDPdiacylglycerolsn-glycerol-3-phosphate 3-phosphatidyltransferase, EC 2.7.8.5
   CDP-1,2-dianteisoheptadecanoylglycerol (14-methyl-hexadecanoyl, anteiso-C17) + Glycerol 3-phosphate -> CMP + H+ + Phosphatidylglycerophosphate (14-methyl-hexadecanoyl, anteiso-C17)  (cytosol)
   Genes: ERR1022354.contigs.RAST.CDS.367 or ERR1022354.contigs.RAST.CDS.3122 or ERR1022354.contigs.RAST.CDS.197

92. anteisoheptadecanoyl-Phosphatidylglycerophosphate phosphohydrolase, EC 3.1.3.27
   H2O + Phosphatidylglycerophosphate (14-methyl-hexadecanoyl, anteiso-C17) -> Phosphatidylglycerol (14-methyl-hexadecanoyl, anteiso-C17) + phosphate  (cytosol)
   Genes: ERR1022354.contigs.RAST.CDS.2177

93. anteisoheptadecanoyl-CDPdiacylglycerol-serine O-phosphatidyltransferase, EC 2.7.8.8
   CDP-1,2-dianteisoheptadecanoylglycerol (14-methyl-hexadecanoyl, anteiso-C17) + L-serine -> CMP + H+ + Phosphatidylserine (14-methyl-hexadecanoyl, anteiso-C17)  (cytosol)
   Genes: ERR1022354.contigs.RAST.CDS.2640

94. anteisoheptadecanoyl-phosphatidylserine decarboxylase, EC 4.1.1.65
   H+ + Phosphatidylserine (14-methyl-hexadecanoyl, anteiso-C17) -> CO2 + Phosphatidylethanolamine (14-methyl-hexadecanoyl, anteiso-C17)  (cytosol)
   Genes: ERR1022354.contigs.RAST.CDS.2639

95. isotetradecanoyl-glycerol-3-phosphate O-acyltransferase, EC 2.3.1.15
   Glycerol 3-phosphate + H+ + fa1coa,Iso-C14:0 CoA Isotetradecanoyl-CoA -> 1-isotetradecanoyl-sn-glycerol 3-phosphate (12-methyl-tridecanoyl, iso-C14) + CoA  (cytosol)
   Genes: ERR1022354.contigs.RAST.CDS.485 and ERR1022354.contigs.RAST.CDS.3304

96. isotetradecanoyl-1-acylglycerol-3-phosphate O-acyltransferase, EC 2.3.1.51
   1-isotetradecanoyl-sn-glycerol 3-phosphate (12-methyl-tridecanoyl, iso-C14) + fa1coa,Iso-C14:0 CoA Isotetradecanoyl-CoA -> CoA + H+ + 1,2-diisotetradecanoyl-sn-glycerol 3-phosphate (12-methyl-tridecanoyl, iso-C14)  (cytosol)
   Genes: ERR1022354.contigs.RAST.CDS.1129 or ERR1022354.contigs.RAST.CDS.1258

97. isotetradecanoyl-phosphatidate cytidylyltransferase, EC 2.7.7.41
   CTP + H+ + 1,2-diisotetradecanoyl-sn-glycerol 3-phosphate (12-methyl-tridecanoyl, iso-C14) -> CDP-1,2-diisotetradecanoylglycerol (12-methyl-tridecanoyl, iso-C14) + Diphosphate  (cytosol)
   Genes: ERR1022354.contigs.RAST.CDS.2325

98. isotetradecanoyl-CDPdiacylglycerolsn-glycerol-3-phosphate 3-phosphatidyltransferase, EC 2.7.8.5
   CDP-1,2-diisotetradecanoylglycerol (12-methyl-tridecanoyl, iso-C14) + Glycerol 3-phosphate -> CMP + H+ + Phosphatidylglycerophosphate (12-methyltridecanoyl, iso-C14)  (cytosol)
   Genes: ERR1022354.contigs.RAST.CDS.367 or ERR1022354.contigs.RAST.CDS.3122 or ERR1022354.contigs.RAST.CDS.197

99. isotetradecanoyl-Phosphatidylglycerophosphate phosphohydrolase, EC 3.1.3.27
   H2O + Phosphatidylglycerophosphate (12-methyltridecanoyl, iso-C14) -> Phosphatidylglycerol (12-methyltridecanoyl, iso-C14) + phosphate  (cytosol)
   Genes: ERR1022354.contigs.RAST.CDS.2177

100. isotetradecanoyl-CDPdiacylglycerol-serine O-phosphatidyltransferase, EC 2.7.8.8
   CDP-1,2-diisotetradecanoylglycerol (12-methyl-tridecanoyl, iso-C14) + L-serine -> CMP + H+ + Phosphatidylserine (12-methyl-tridecanoyl, iso-C14)  (cytosol)
   Genes: ERR1022354.contigs.RAST.CDS.2640

101. isotetradecanoyl-phosphatidylserine decarboxylase, EC 4.1.1.65
   H+ + Phosphatidylserine (12-methyl-tridecanoyl, iso-C14) -> CO2 + Phosphatidylethanolamine (12-methyl-tridecanoyl, iso-C14)  (cytosol)
   Genes: ERR1022354.contigs.RAST.CDS.2639

102. isopentadecanoyl-glycerol-3-phosphate O-acyltransferase, EC 2.3.1.15
   Glycerol 3-phosphate + H+ + fa3coa,Iso-C15:0 CoA Isopentadecanoyl-CoA -> 1-isopentadecanoyl-sn-glycerol 3-phosphate (13-methyl-tetradecanoyl, iso-C15) + CoA  (cytosol)
   Genes: ERR1022354.contigs.RAST.CDS.3304 and ERR1022354.contigs.RAST.CDS.485

103. isopentadecanoyl-1-acylglycerol-3-phosphate O-acyltransferase, EC 2.3.1.51
   1-isopentadecanoyl-sn-glycerol 3-phosphate (13-methyl-tetradecanoyl, iso-C15) + fa3coa,Iso-C15:0 CoA Isopentadecanoyl-CoA -> CoA + H+ + 1,2-diisopentadecanoyl-sn-glycerol 3-phosphate (13-methyl-tetradecanoyl, iso-C15)  (cytosol)
   Genes: ERR1022354.contigs.RAST.CDS.1129 or ERR1022354.contigs.RAST.CDS.1258

104. isopentadecanoyl-phosphatidate cytidylyltransferase, EC 2.7.7.41
   CTP + H+ + 1,2-diisopentadecanoyl-sn-glycerol 3-phosphate (13-methyl-tetradecanoyl, iso-C15) -> CDP-1,2-diisopentadecanoylglycerol (13-methyl-tetradecanoyl, iso-C15) + Diphosphate  (cytosol)
   Genes: ERR1022354.contigs.RAST.CDS.2325

105. isopentadecanoyl-CDPdiacylglycerolsn-glycerol-3-phosphate 3-phosphatidyltransferase, EC 2.7.8.5
   CDP-1,2-diisopentadecanoylglycerol (13-methyl-tetradecanoyl, iso-C15) + Glycerol 3-phosphate -> CMP + H+ + Phosphatidylglycerophosphate (13-methyltetradecanoyl, iso-C15)  (cytosol)
   Genes: ERR1022354.contigs.RAST.CDS.197 or ERR1022354.contigs.RAST.CDS.367 or ERR1022354.contigs.RAST.CDS.3122

106. isopentadecanoyl-Phosphatidylglycerophosphate phosphohydrolase, EC 3.1.3.27
   H2O + Phosphatidylglycerophosphate (13-methyltetradecanoyl, iso-C15) -> Phosphatidylglycerol (13-methyltetradecanoyl, iso-C15) + phosphate  (cytosol)
   Genes: ERR1022354.contigs.RAST.CDS.2177

107. isopentadecanoyl-CDPdiacylglycerol-serine O-phosphatidyltransferase, EC 2.7.8.8
   CDP-1,2-diisopentadecanoylglycerol (13-methyl-tetradecanoyl, iso-C15) + L-serine -> CMP + H+ + Phosphatidylserine (13-methyl-tetradecanoyl, iso-C15)  (cytosol)
   Genes: ERR1022354.contigs.RAST.CDS.2640

108. isopentadecanoyl-phosphatidylserine decarboxylase, EC 4.1.1.65
   H+ + Phosphatidylserine (13-methyl-tetradecanoyl, iso-C15) -> CO2 + Phosphatidylethanolamine (13-methyl-tetradecanoyl, iso-C15)  (cytosol)
   Genes: ERR1022354.contigs.RAST.CDS.2639

109. isohexadecanoyl-glycerol-3-phosphate O-acyltransferase, EC 2.3.1.15
   Glycerol 3-phosphate + H+ + fa6coa,Iso-C16:0 CoA Isohexadecanoyl-CoA -> 1-isohexadecanoyl-sn-glycerol 3-phosphate (14-methyl-pentadecanoyl, iso-C16) + CoA  (cytosol)
   Genes: ERR1022354.contigs.RAST.CDS.3304 and ERR1022354.contigs.RAST.CDS.485

110. isohexadecanoyl-1-acylglycerol-3-phosphate O-acyltransferase, EC 2.3.1.51
   1-isohexadecanoyl-sn-glycerol 3-phosphate (14-methyl-pentadecanoyl, iso-C16) + fa6coa,Iso-C16:0 CoA Isohexadecanoyl-CoA -> CoA + H+ + 1,2-diisohexadecanoyl-sn-glycerol 3-phosphate (14-methyl-pentadecanoyl, iso-C16)  (cytosol)
   Genes: ERR1022354.contigs.RAST.CDS.1129 or ERR1022354.contigs.RAST.CDS.1258

111. isohexadecanoyl-phosphatidate cytidylyltransferase, EC 2.7.7.41
   CTP + H+ + 1,2-diisohexadecanoyl-sn-glycerol 3-phosphate (14-methyl-pentadecanoyl, iso-C16) -> CDP-1,2-diisohexadecanoylglycerol (14-methyl-pentadecanoyl, iso-C16) + Diphosphate  (cytosol)
   Genes: ERR1022354.contigs.RAST.CDS.2325

112. isohexadecanoyl-CDPdiacylglycerolsn-glycerol-3-phosphate 3-phosphatidyltransferase, EC 2.7.8.5
   CDP-1,2-diisohexadecanoylglycerol (14-methyl-pentadecanoyl, iso-C16) + Glycerol 3-phosphate -> CMP + H+ + Phosphatidylglycerophosphate (14-methylpentadecanoyl, iso-C16)  (cytosol)
   Genes: ERR1022354.contigs.RAST.CDS.367 or ERR1022354.contigs.RAST.CDS.3122 or ERR1022354.contigs.RAST.CDS.197

113. isohexadecanoyl-Phosphatidylglycerophosphate phosphohydrolase, EC 3.1.3.27
   H2O + Phosphatidylglycerophosphate (14-methylpentadecanoyl, iso-C16) -> Phosphatidylglycerol (14-methylpentadecanoyl, iso-C16) + phosphate  (cytosol)
   Genes: ERR1022354.contigs.RAST.CDS.2177

114. isohexadecanoyl-CDPdiacylglycerol-serine O-phosphatidyltransferase, EC 2.7.8.8
   CDP-1,2-diisohexadecanoylglycerol (14-methyl-pentadecanoyl, iso-C16) + L-serine -> CMP + H+ + Phosphatidylserine (14-methyl-pentadecanoyl, iso-C16)  (cytosol)
   Genes: ERR1022354.contigs.RAST.CDS.2640

115. isohexadecanoyl-phosphatidylserine decarboxylase, EC 4.1.1.65
   H+ + Phosphatidylserine (14-methyl-pentadecanoyl, iso-C16) -> CO2 + Phosphatidylethanolamine (14-methyl-pentadecanoyl, iso-C16)  (cytosol)
   Genes: ERR1022354.contigs.RAST.CDS.2639

116. isoheptadecanoyl-glycerol-3-phosphate O-acyltransferase, EC 2.3.1.15
   Glycerol 3-phosphate + fa11coa, Iso-C17:0 CoA Isoheptadecanoyl-CoA -> 1-isoheptadecanoyl-sn-glycerol 3-phosphate (15-methyl-hexadecanoyl, iso-C17) + CoA  (cytosol)
   Genes: ERR1022354.contigs.RAST.CDS.3304 and ERR1022354.contigs.RAST.CDS.485

117. isoheptadecanoyl-1-acylglycerol-3-phosphate O-acyltransferase, EC 2.3.1.51
   1-isoheptadecanoyl-sn-glycerol 3-phosphate (15-methyl-hexadecanoyl, iso-C17) + fa11coa, Iso-C17:0 CoA Isoheptadecanoyl-CoA -> CoA + 1,2-diisoheptadecanoyl-sn-glycerol 3-phosphate (15-methyl-hexadecanoyl, iso-C17)  (cytosol)
   Genes: ERR1022354.contigs.RAST.CDS.1129 or ERR1022354.contigs.RAST.CDS.1258

118. isoheptadecanoyl-phosphatidate cytidylyltransferase, EC 2.7.7.41
   CTP + H+ + 1,2-diisoheptadecanoyl-sn-glycerol 3-phosphate (15-methyl-hexadecanoyl, iso-C17) -> CDP-1,2-diisoheptadecanoylglycerol (15-methyl-hexadecanoyl, iso-C17) + Diphosphate  (cytosol)
   Genes: ERR1022354.contigs.RAST.CDS.2325

119. isoheptadecanoyl-CDPdiacylglycerolsn-glycerol-3-phosphate 3-phosphatidyltransferase, EC 2.7.8.5
   CDP-1,2-diisoheptadecanoylglycerol (15-methyl-hexadecanoyl, iso-C17) + Glycerol 3-phosphate -> CMP + H+ + Phosphatidylglycerophosphate (15-methyl-hexadecanoyl, iso-C17)  (cytosol)
   Genes: ERR1022354.contigs.RAST.CDS.197 or ERR1022354.contigs.RAST.CDS.367 or ERR1022354.contigs.RAST.CDS.3122

120. isoheptadecanoyl-Phosphatidylglycerophosphate phosphohydrolase, EC 3.1.3.27
   H2O + Phosphatidylglycerophosphate (15-methyl-hexadecanoyl, iso-C17) -> Phosphatidylglycerol (15-methyl-hexadecanoyl, iso-C17) + phosphate  (cytosol)
   Genes: ERR1022354.contigs.RAST.CDS.2177

121. isoheptadecanoyl-CDPdiacylglycerol-serine O-phosphatidyltransferase, EC 2.7.8.8
   CDP-1,2-diisoheptadecanoylglycerol (15-methyl-hexadecanoyl, iso-C17) + L-serine -> CMP + H+ + Phosphatidylserine (15-methyl-hexadecanoyl, iso-C17)  (cytosol)
   Genes: ERR1022354.contigs.RAST.CDS.2640

122. isoheptadecanoyl-phosphatidylserine decarboxylase, EC 4.1.1.65
   H+ + Phosphatidylserine (15-methyl-hexadecanoyl, iso-C17) -> CO2 + Phosphatidylethanolamine (15-methyl-hexadecanoyl, iso-C17)  (cytosol)
   Genes: ERR1022354.contigs.RAST.CDS.2639

123. glycerol-3-phosphate cytidylyltransferase, EC 2.7.7.39
   CTP + Glycerol 3-phosphate + H+ -> CDPglycerol + Diphosphate  (cytosol)

124. Glycerol-3-Phosphate Dehydrogenase (NAD), EC 1.1.1.94
   Glycerol 3-phosphate + NAD+ <-> Dihydroxyacetone phosphate + H+ + NADH  (cytosol)
   Genes: ERR1022354.contigs.RAST.CDS.3303

125. glycerol-3-phosphate dehydrogenase (NADP), EC 1.1.1.94
   Glycerol 3-phosphate + NADP+ -> Dihydroxyacetone phosphate + H+ + NADPH  (cytosol)
   Genes: ERR1022354.contigs.RAST.CDS.3303

126. Phosphatidylserine syntase (n-C14:0), EC 2.7.8.8
   CDP-1,2-ditetradecanoylglycerol + L-serine -> CMP + H+ + phosphatidylserine (ditetradecanoyl, n-C14:0)  (cytosol)
   Genes: ERR1022354.contigs.RAST.CDS.2640

127. Phosphatidylserine decarboxylase (n-C14:0), EC 4.1.1.65
   H+ + phosphatidylserine (ditetradecanoyl, n-C14:0) -> CO2 + phosphatidylethanolamine (ditetradecanoyl, n-C14:0)  (cytosol)
   Genes: ERR1022354.contigs.RAST.CDS.2639

128. diacylglycerol kinase (n-C12:0), EC 2.7.1.107
   1,2-Diacyl-sn-glycerol (didodecanoyl, n-C12:0) + ATP -> ADP + H+ + 1,2-didodecanoyl-sn-glycerol 3-phosphate  (cytosol)
   Genes: ERR1022354.contigs.RAST.CDS.2543

129. diacylglycerol kinase (n-C14:0), EC 2.7.1.107
   1,2-Diacyl-sn-glycerol (ditetradecanoyl, n-C14:0) + ATP -> ADP + H+ + 1,2-ditetradecanoyl-sn-glycerol 3-phosphate  (cytosol)
   Genes: ERR1022354.contigs.RAST.CDS.2543

130. diacylglycerol kinase (n-C14:1), EC 2.7.1.107
   1,2-Diacyl-sn-glycerol (ditetradec-7-enoyl, n-C14:1) + ATP -> ADP + H+ + 1,2-ditetradec-7-enoyl-sn-glycerol 3-phosphate  (cytosol)
   Genes: ERR1022354.contigs.RAST.CDS.2543

131. diacylglycerol kinase (n-C16:0), EC 2.7.1.107
   1,2-Diacyl-sn-glycerol (dihexadecanoyl, n-C16:0) + ATP -> ADP + H+ + 1,2-dihexadecanoyl-sn-glycerol 3-phosphate  (cytosol)
   Genes: ERR1022354.contigs.RAST.CDS.2543

132. diacylglycerol kinase (n-C16:1), EC 2.7.1.107
   1,2-Diacyl-sn-glycerol (dihexadec-9-enoyl, n-C16:1) + ATP -> ADP + H+ + 1,2-dihexadec-9-enoyl-sn-glycerol 3-phosphate  (cytosol)
   Genes: ERR1022354.contigs.RAST.CDS.2543

133. diacylglycerol kinase (n-C18:0), EC 2.7.1.107
   1,2-Diacyl-sn-glycerol (dioctadecanoyl, n-C18:0) + ATP -> ADP + H+ + 1,2-dioctadecanoyl-sn-glycerol 3-phosphate  (cytosol)
   Genes: ERR1022354.contigs.RAST.CDS.2543

134. diacylglycerol kinase (n-C18:1), EC 2.7.1.107
   1,2-Diacyl-sn-glycerol (dioctadec-11-enoyl, n-C18:1) + ATP -> ADP + H+ + 1,2-dioctadec-11-enoyl-sn-glycerol 3-phosphate  (cytosol)
   Genes: ERR1022354.contigs.RAST.CDS.2543

135. Glycerophosphodiester Phosphodiesterase (Glycerophosphocholine), EC 3.1.4.2, 3.1.4.46
   sn-Glycero-3-phosphocholine + H2O -> Choline + Glycerol 3-phosphate + H+  (cytosol)
   Genes: ERR1022354.contigs.RAST.CDS.1009 or ERR1022354.contigs.RAST.CDS.1155

136. anteisoheptadecanoyl-Diacylglycerol kinase, EC 2.7.1.107
   1,2-Dianteisoheptadecanoyl-sn-glycerol + ATP -> ADP + H+ + 1,2-dianteisoheptadecanoyl-sn-glycerol 3-phosphate (14-methyl-hexadecanoyl, anteiso-C17)  (cytosol)
   Genes: ERR1022354.contigs.RAST.CDS.2543

137. anteisopentadecanoyl-Diacylglycerol kinase, EC 2.7.1.107
   1,2-Dianteisopentadecanoyl-sn-glycerol + ATP -> ADP + H+ + 1,2-dianteisopentadecanoyl-sn-glycerol 3-phosphate (12-methyl-tetradecanoyl, anteiso-C15)  (cytosol)
   Genes: ERR1022354.contigs.RAST.CDS.2543

138. isoheptadecanoyl-Diacylglycerol kinase, EC 2.7.1.107
   1,2-Diisoheptadecanoyl-sn-glycerol + ATP -> ADP + H+ + 1,2-diisoheptadecanoyl-sn-glycerol 3-phosphate (15-methyl-hexadecanoyl, iso-C17)  (cytosol)
   Genes: ERR1022354.contigs.RAST.CDS.2543

139. isohexadecanoyl-Diacylglycerol kinase, EC 2.7.1.107
   1,2-Diisohexadecanoyl-sn-glycerol + ATP -> ADP + H+ + 1,2-diisohexadecanoyl-sn-glycerol 3-phosphate (14-methyl-pentadecanoyl, iso-C16)  (cytosol)
   Genes: ERR1022354.contigs.RAST.CDS.2543

140. isopentadecanoyl-Diacylglycerol kinase, EC 2.7.1.107
   1,2-Diisopentadecanoyl-sn-glycerol + ATP -> ADP + H+ + 1,2-diisopentadecanoyl-sn-glycerol 3-phosphate (13-methyl-tetradecanoyl, iso-C15)  (cytosol)
   Genes: ERR1022354.contigs.RAST.CDS.2543

141. isotetradecanoyl-Diacylglycerol kinase, EC 2.7.1.107
   1,2-Diisotetradecanoyl-sn-glycerol + ATP -> ADP + H+ + 1,2-diisotetradecanoyl-sn-glycerol 3-phosphate (12-methyl-tridecanoyl, iso-C14)  (cytosol)
   Genes: ERR1022354.contigs.RAST.CDS.2543

142. Lysophospholipase L1 (2-acylglycerophosphoethanolamine, n-C12:0), EC 3.1.1.5
   1-Acyl-sn-glycero-3-phosphoethanolamine (n-C12:0) + H2O -> laurate + sn-Glycero-3-phosphoethanolamine + H+  (cytosol)
   Genes: ERR1022354.contigs.RAST.CDS.605

143. Glycerophosphodiester phosphodiesterase (Glycerophosphoethanolamine), EC 3.1.4.46
   sn-Glycero-3-phosphoethanolamine + H2O -> Ethanolamine + Glycerol 3-phosphate + H+  (cytosol)
   Genes: ERR1022354.contigs.RAST.CDS.1155 or ERR1022354.contigs.RAST.CDS.1009

144. Lysophospholipase L1 (2-acylglycerophosphoethanolamine, n-C14:0), EC 3.1.1.5
   1-Acyl-sn-glycero-3-phosphoethanolamine (n-C14:0) + H2O -> sn-Glycero-3-phosphoethanolamine + H+ + tetradecanoate (n-C14:0)  (cytosol)
   Genes: ERR1022354.contigs.RAST.CDS.605

145. Lysophospholipase L1 (2-acylglycerophosphoethanolamine, n-C14:1), EC 3.1.1.5
   1-Acyl-sn-glycero-3-phosphoethanolamine (n-C14:1) + H2O -> sn-Glycero-3-phosphoethanolamine + H+ + tetradecenoate (n-C14:1)  (cytosol)
   Genes: ERR1022354.contigs.RAST.CDS.605

146. Lysophospholipase L1 (2-acylglycerophosphoethanolamine, n-C16:0), EC 3.1.1.5
   1-Acyl-sn-glycero-3-phosphoethanolamine (n-C16:0) + H2O -> sn-Glycero-3-phosphoethanolamine + H+ + Hexadecanoate (n-C16:0)  (cytosol)
   Genes: ERR1022354.contigs.RAST.CDS.605

147. Lysophospholipase L1 (2-acylglycerophosphoethanolamine, n-C16:1), EC 3.1.1.5
   1-Acyl-sn-glycero-3-phosphoethanolamine (n-C16:1) + H2O -> sn-Glycero-3-phosphoethanolamine + H+ + Hexadecenoate (n-C16:1)  (cytosol)
   Genes: ERR1022354.contigs.RAST.CDS.605

148. Lysophospholipase L1 (2-acylglycerophosphoethanolamine, n-C18:0), EC 3.1.1.5
   1-Acyl-sn-glycero-3-phosphoethanolamine (n-C18:0) + H2O -> sn-Glycero-3-phosphoethanolamine + H+ + octadecanoate (n-C18:0)  (cytosol)
   Genes: ERR1022354.contigs.RAST.CDS.605

149. Lysophospholipase L1 (2-acylglycerophosphoethanolamine, n-C18:1), EC 3.1.1.5
   1-Acyl-sn-glycero-3-phosphoethanolamine (n-C18:1) + H2O -> sn-Glycero-3-phosphoethanolamine + H+ + octadecenoate (n-C18:1)  (cytosol)
   Genes: ERR1022354.contigs.RAST.CDS.605

150. Lysophospholipase L1 (2-acylglycerophosphoglycerol, n-C12:0), EC 3.1.1.5
   1-Acyl-sn-glycero-3-phosphoglycerol (n-C12:0) + H2O -> laurate + Glycerophosphoglycerol + H+  (cytosol)
   Genes: ERR1022354.contigs.RAST.CDS.605

151. Glycerophosphodiester phosphodiesterase (Glycerophosphoglycerol), EC 3.1.4.46
   Glycerophosphoglycerol + H2O -> Glycerol 3-phosphate + Glycerol + H+  (cytosol)
   Genes: ERR1022354.contigs.RAST.CDS.1155 or ERR1022354.contigs.RAST.CDS.1009

152. Lysophospholipase L1 (2-acylglycerophosphoglycerol, n-C14:0), EC 3.1.1.5
   1-Acyl-sn-glycero-3-phosphoglycerol (n-C14:0) + H2O -> Glycerophosphoglycerol + H+ + tetradecanoate (n-C14:0)  (cytosol)
   Genes: ERR1022354.contigs.RAST.CDS.605

153. Lysophospholipase L1 (2-acylglycerophosphoglycerol, n-C14:1), EC 3.1.1.5
   1-Acyl-sn-glycero-3-phosphoglycerol (n-C14:1) + H2O -> Glycerophosphoglycerol + H+ + tetradecenoate (n-C14:1)  (cytosol)
   Genes: ERR1022354.contigs.RAST.CDS.605

154. Lysophospholipase L1 (2-acylglycerophosphoglycerol, n-C16:0), EC 3.1.1.5
   1-Acyl-sn-glycero-3-phosphoglycerol (n-C16:0) + H2O -> Glycerophosphoglycerol + H+ + Hexadecanoate (n-C16:0)  (cytosol)
   Genes: ERR1022354.contigs.RAST.CDS.605

155. Lysophospholipase L1 (2-acylglycerophosphoglycerol, n-C16:1), EC 3.1.1.5
   1-Acyl-sn-glycero-3-phosphoglycerol (n-C16:1) + H2O -> Glycerophosphoglycerol + H+ + Hexadecenoate (n-C16:1)  (cytosol)
   Genes: ERR1022354.contigs.RAST.CDS.605

156. Lysophospholipase L1 (2-acylglycerophosphoglycerol, n-C18:0), EC 3.1.1.5
   1-Acyl-sn-glycero-3-phosphoglycerol (n-C18:0) + H2O -> Glycerophosphoglycerol + H+ + octadecanoate (n-C18:0)  (cytosol)
   Genes: ERR1022354.contigs.RAST.CDS.605

157. Lysophospholipase L1 (2-acylglycerophosphoglycerol, n-C18:1), EC 3.1.1.5
   1-Acyl-sn-glycero-3-phosphoglycerol (n-C18:1) + H2O -> Glycerophosphoglycerol + H+ + octadecenoate (n-C18:1)  (cytosol)
   Genes: ERR1022354.contigs.RAST.CDS.605

158. Lysophospholipase L2 (2-acylglycerophosphotidate, n-C12:0), EC 3.1.1.5
   2-dodecanoyl-sn-glycerol 3-phosphate + H2O -> laurate + Glycerol 3-phosphate + 2 H+  (cytosol)
   Genes: ERR1022354.contigs.RAST.CDS.605

159. Lysophospholipase L2 (2-acylglycerophosphotidate, n-C14:0), EC 3.1.1.5
   2-tetradecanoyl-sn-glycerol 3-phosphate + H2O -> Glycerol 3-phosphate + 2 H+ + tetradecanoate (n-C14:0)  (cytosol)
   Genes: ERR1022354.contigs.RAST.CDS.605

160. Lysophospholipase L2 (2-acylglycerophosphotidate, n-C14:1), EC 3.1.1.5
   2-tetradec-7-enoyl-sn-glycerol 3-phosphate + H2O -> Glycerol 3-phosphate + 2 H+ + tetradecenoate (n-C14:1)  (cytosol)
   Genes: ERR1022354.contigs.RAST.CDS.605

161. Lysophospholipase L2 (2-acylglycerophosphotidate, n-C16:0), EC 3.1.1.5
   2-hexadecanoyl-sn-glycerol 3-phosphate + H2O -> Glycerol 3-phosphate + 2 H+ + Hexadecanoate (n-C16:0)  (cytosol)
   Genes: ERR1022354.contigs.RAST.CDS.605

162. Lysophospholipase L2 (2-acylglycerophosphotidate, n-C16:1), EC 3.1.1.5
   2-hexadec-9-enoyl-sn-glycerol 3-phosphate + H2O -> Glycerol 3-phosphate + 2 H+ + Hexadecenoate (n-C16:1)  (cytosol)
   Genes: ERR1022354.contigs.RAST.CDS.605

163. Lysophospholipase L2 (2-acylglycerophosphotidate, n-C18:0), EC 3.1.1.5
   2-octadecanoyl-sn-glycerol 3-phosphate + H2O -> Glycerol 3-phosphate + 2 H+ + octadecanoate (n-C18:0)  (cytosol)
   Genes: ERR1022354.contigs.RAST.CDS.605

164. Lysophospholipase L2 (2-acylglycerophosphotidate, n-C18:1), EC 3.1.1.5
   2-octadec-11-enoyl-sn-glycerol 3-phosphate + H2O -> Glycerol 3-phosphate + 2 H+ + octadecenoate (n-C18:1)  (cytosol)
   Genes: ERR1022354.contigs.RAST.CDS.605

165. Lysophospholipase L2 (2-acylglycerophosphoethanolamine, n-C12:0), EC 3.1.1.5
   2-Acyl-sn-glycero-3-phosphoethanolamine (n-C12:0) + H2O -> laurate + sn-Glycero-3-phosphoethanolamine + H+  (cytosol)
   Genes: ERR1022354.contigs.RAST.CDS.605

166. Lysophospholipase L2 (2-acylglycerophosphoethanolamine, n-C14:0), EC 3.1.1.5
   2-Acyl-sn-glycero-3-phosphoethanolamine (n-C14:0) + H2O -> sn-Glycero-3-phosphoethanolamine + H+ + tetradecanoate (n-C14:0)  (cytosol)
   Genes: ERR1022354.contigs.RAST.CDS.605

167. Lysophospholipase L2 (2-acylglycerophosphoethanolamine, n-C14:1), EC 3.1.1.5
   2-Acyl-sn-glycero-3-phosphoethanolamine (n-C14:1) + H2O -> sn-Glycero-3-phosphoethanolamine + H+ + tetradecenoate (n-C14:1)  (cytosol)
   Genes: ERR1022354.contigs.RAST.CDS.605

168. Lysophospholipase L2 (2-acylglycerophosphoethanolamine, n-C16:0), EC 3.1.1.5
   2-Acyl-sn-glycero-3-phosphoethanolamine (n-C16:0) + H2O -> sn-Glycero-3-phosphoethanolamine + H+ + Hexadecanoate (n-C16:0)  (cytosol)
   Genes: ERR1022354.contigs.RAST.CDS.605

169. Lysophospholipase L2 (2-acylglycerophosphoethanolamine, n-C16:1), EC 3.1.1.5
   2-Acyl-sn-glycero-3-phosphoethanolamine (n-C16:1) + H2O -> sn-Glycero-3-phosphoethanolamine + H+ + Hexadecenoate (n-C16:1)  (cytosol)
   Genes: ERR1022354.contigs.RAST.CDS.605

170. Lysophospholipase L2 (2-acylglycerophosphoethanolamine, n-C18:0), EC 3.1.1.5
   2-Acyl-sn-glycero-3-phosphoethanolamine (n-C18:0) + H2O -> sn-Glycero-3-phosphoethanolamine + H+ + octadecanoate (n-C18:0)  (cytosol)
   Genes: ERR1022354.contigs.RAST.CDS.605

171. Lysophospholipase L2 (2-acylglycerophosphoethanolamine, n-C18:1), EC 3.1.1.5
   2-Acyl-sn-glycero-3-phosphoethanolamine (n-C18:1) + H2O -> sn-Glycero-3-phosphoethanolamine + H+ + octadecenoate (n-C18:1)  (cytosol)
   Genes: ERR1022354.contigs.RAST.CDS.605

172. Lysophospholipase L2 (2-acylglycerophosphoglycerol, n-C12:0), EC 3.1.1.5
   2-Acyl-sn-glycero-3-phosphoglycerol (n-C12:0) + H2O -> laurate + Glycerophosphoglycerol + H+  (cytosol)
   Genes: ERR1022354.contigs.RAST.CDS.605

173. Lysophospholipase L2 (2-acylglycerophosphoglycerol, n-C14:0), EC 3.1.1.5
   2-Acyl-sn-glycero-3-phosphoglycerol (n-C14:0) + H2O -> Glycerophosphoglycerol + H+ + tetradecanoate (n-C14:0)  (cytosol)
   Genes: ERR1022354.contigs.RAST.CDS.605

174. Lysophospholipase L2 (2-acylglycerophosphoglycerol, n-C14:1), EC 3.1.1.5
   2-Acyl-sn-glycero-3-phosphoglycerol (n-C14:1) + H2O -> Glycerophosphoglycerol + H+ + tetradecenoate (n-C14:1)  (cytosol)
   Genes: ERR1022354.contigs.RAST.CDS.605

175. Lysophospholipase L2 (2-acylglycerophosphoglycerol, n-C16:0), EC 3.1.1.5
   2-Acyl-sn-glycero-3-phosphoglycerol (n-C16:0) + H2O -> Glycerophosphoglycerol + H+ + Hexadecanoate (n-C16:0)  (cytosol)
   Genes: ERR1022354.contigs.RAST.CDS.605

176. Lysophospholipase L2 (2-acylglycerophosphoglycerol, n-C16:1), EC 3.1.1.5
   2-Acyl-sn-glycero-3-phosphoglycerol (n-C16:1) + H2O -> Glycerophosphoglycerol + H+ + Hexadecenoate (n-C16:1)  (cytosol)
   Genes: ERR1022354.contigs.RAST.CDS.605

177. Lysophospholipase L2 (2-acylglycerophosphoglycerol, n-C18:0), EC 3.1.1.5
   2-Acyl-sn-glycero-3-phosphoglycerol (n-C18:0) + H2O -> Glycerophosphoglycerol + H+ + octadecanoate (n-C18:0)  (cytosol)
   Genes: ERR1022354.contigs.RAST.CDS.605

178. Lysophospholipase L2 (2-acylglycerophosphoglycerol, n-C18:1), EC 3.1.1.5
   2-Acyl-sn-glycero-3-phosphoglycerol (n-C18:1) + H2O -> Glycerophosphoglycerol + H+ + octadecenoate (n-C18:1)  (cytosol)
   Genes: ERR1022354.contigs.RAST.CDS.605

Subsystem: Glycerophospholipid metabolism